Gut microbiome atlas model msp_1367: Fatty Acid Degradation
Organism: unclassified Anaeroplasmataceae (metagenomic species pangenome msp_1367)
8 reactions.
The model file names no subsystems; reactions are grouped by the subsystem or pathway that their identifiers have in BiGG, VMH, KEGG or MetaCyc, so a group may be only a fragment of its pathway.

- Crotonyl-CoA + FADH2 => FAD + Butyryl-CoA in the cytosol. Butanoyl-CoA:oxygen 2-oxidoreductase (EC 1.3.3.6, 1.3.99.2, 1.3.99.3, 1.3.99.-), no gene assigned.
- FADH2 + (2E)-Hexadecenoyl-CoA => FAD + Palmitoyl-CoA in the cytosol. Palmitoyl-CoA:oxygen 2-oxidoreductase (EC 1.3.3.6, 1.3.99.3, 1.3.99.13, 1.3.99.-), no gene assigned.
- FADH2 + (2E)-Octenoyl-CoA => FAD + Octanoyl-CoA in the cytosol. Octanoyl-CoA:oxygen 2-oxidoreductase (EC 1.3.3.6, 1.3.99.3, 1.3.99.13, 1.3.99.-), no gene assigned.
- FADH2 + (2E)-Dodecenoyl-CoA => FAD + Lauroyl-CoA in the cytosol. Lauroyl-CoA:(acceptor) 2,3-oxidoreductase (EC 1.3.3.6, 1.3.99.3, 1.3.99.13, 1.3.99.-), no gene assigned.
- FADH2 + (2E)-Tetradecenoyl-CoA => FAD + Myristoyl-CoA in the cytosol. Tetradecanoyl-CoA:(acceptor) 2,3-oxidoreductase (EC 1.3.3.6, 1.3.99.3, 1.3.99.13, 1.3.99.-), no gene assigned.
- FADH2 + (2E)-Hexenoyl-CoA => FAD + Hexanoyl-CoA in the cytosol. Hexanoyl-CoA:(acceptor) 2,3-oxidoreductase (EC 1.3.3.6, 1.3.99.2, 1.3.99.3, 1.3.99.13, 1.3.99.-), no gene assigned.
- FADH2 + (2E)-Decenoyl-CoA => FAD + Decanoyl-CoA in the cytosol. Decanoyl-CoA:(acceptor) 2,3-oxidoreductase (EC 1.3.3.6, 1.3.99.3, 1.3.99.13, 1.3.99.-), no gene assigned.
- NADH + H+ + RCHO => NAD + 1-Alcohol in the cytosol. primary_alcohol:NAD+ oxidoreductase (EC 1.1.1.1, 1.1.1.71), no gene assigned.